Alpha-ribazole biosynthesis in Pseudomonas deceptionensis

Class: Nucleoside biosynthesis. Proteins placed by automatic annotation (unreviewed entries).

Sub-pathway: alpha-ribazole from 5,6-dimethylbenzimidazole
Step 1 of 2: nicotinate-nucleotide--dimethylbenzimidazole phosphoribosyltransferase (EC 2.4.2.21). Genes: cobT (SAMN04489800_2027, A0A0J6JC77)
  5,6-dimethylbenzimidazole + nicotinate beta-D-ribonucleotide = alpha-ribazole 5'-phosphate + nicotinate + H(+) [RHEA:11196]
